Pathway: Pyruvate metabolism - Pontibacillus chungwhensis
KEGG pathway pchu00620
Organism: Pontibacillus chungwhensis (Prokaryotes > Bacteria > Bacilli > Pontibacillus)
The steps and any description are KEGG's general ones. This genome's genes are matched to them by orthology.
Class: Metabolism > Carbohydrate metabolism

Pyruvate oxidation, pyruvate => acetyl-CoA (module M00307, complete in this genome)
1) Pyruvate + Thiamin diphosphate => 2-(alpha-Hydroxyethyl)thiamine diphosphate. Pyruvate + Thiamin diphosphate <=> 2-(alpha-Hydroxyethyl)thiamine diphosphate + CO2 (R00014, EC 1.2.4.1). Catalysed by pyruvate dehydrogenase E1 component subunit alpha: pdhA (QNI29_09140), pdhA (QNI29_12970); pyruvate dehydrogenase E1 component subunit beta: QNI29_09145.
2) 2-(alpha-Hydroxyethyl)thiamine diphosphate + Enzyme N6-(lipoyl)lysine <=> [Dihydrolipoyllysine-residue acetyltransferase] S-acetyldihydrolipoyllysine + Thiamin diphosphate (R03270, EC 1.2.4.1). Catalysed by pyruvate dehydrogenase E1 component subunit alpha: pdhA; pyruvate dehydrogenase E1 component subunit beta: QNI29_09145.
3) [Dihydrolipoyllysine-residue acetyltransferase] S-acetyldihydrolipoyllysine <=> Acetyl-CoA + Enzyme N6-(dihydrolipoyl)lysine. Acetyl-CoA + Enzyme N6-(dihydrolipoyl)lysine <=> CoA + [Dihydrolipoyllysine-residue acetyltransferase] S-acetyldihydrolipoyllysine (R02569, EC 2.3.1.12). Catalysed by pyruvate dehydrogenase E2 component (dihydrolipoyllysine-residue acetyltransferase): QNI29_09150, QNI29_12960.
* Alternative to steps 1-3: Pyruvate => Acetyl-CoA. Pyruvate + CoA + NAD+ <=> Acetyl-CoA + CO2 + NADH + H+ (R00209, EC 1.2.1.104). Catalysed by pyruvate dehydrogenase E1 component subunit alpha: pdhA; pyruvate dehydrogenase E1 component subunit beta: QNI29_09145; dihydrolipoyl dehydrogenase: lpdA (QNI29_09155), QNI29_12955, lpdA (QNI29_14060); pyruvate dehydrogenase E2 component (dihydrolipoyllysine-residue acetyltransferase): QNI29_09150, QNI29_12960.
4) Enzyme N6-(dihydrolipoyl)lysine <=> Enzyme N6-(lipoyl)lysine. Enzyme N6-(dihydrolipoyl)lysine + NAD+ <=> Enzyme N6-(lipoyl)lysine + NADH + H+ (R07618, EC 1.8.1.4). Catalysed by dihydrolipoyl dehydrogenase: lpdA, QNI29_12955.

Phosphate acetyltransferase-acetate kinase pathway, acetyl-CoA => acetate (module M00579, complete in this genome)
1) Acetyl-CoA <=> Acetyl phosphate. Acetyl-CoA + Orthophosphate <=> CoA + Acetyl phosphate (R00230, EC 2.3.1.8). Catalysed by phosphate acetyltransferase: pta (QNI29_19715).
2) Acetyl phosphate <=> Acetate. ATP + Acetate <=> ADP + Acetyl phosphate (R00315, EC 2.7.2.1). Catalysed by acetate kinase: QNI29_15965.

Further reactions
* Oxaloacetate <=> (S)-Malate. (S)-Malate + NAD+ <=> Oxaloacetate + NADH + H+ (R00342, EC 1.1.1.37). Catalysed by malate dehydrogenase: mdh (QNI29_15800).
* Phosphoenolpyruvate => Pyruvate. ATP + Pyruvate <=> ADP + Phosphoenolpyruvate (R00200, EC 2.7.1.40). Catalysed by pyruvate kinase: pyk (QNI29_15830).
* Pyruvate => Acetyl phosphate. Pyruvate + Orthophosphate + Oxygen <=> Acetyl phosphate + Hydrogen peroxide + CO2 (R00207, EC 1.2.3.3). Catalysed by pyruvate oxidase: QNI29_09105.
* Acetyl phosphate => Acetate. Acetyl phosphate + H2O <=> Acetate + Orthophosphate (R00317, EC 3.6.1.7). Catalysed by acylphosphatase: QNI29_11080.
* Acetyl-CoA + Formate <=> Pyruvate. Acetyl-CoA + Formate <=> CoA + Pyruvate (R00212, EC 2.3.1.54). Catalysed by formate C-acetyltransferase: pflB (QNI29_13875).
* Acetate <=> Acetyl adenylate. ATP + Acetate <=> Diphosphate + Acetyl adenylate (R00316, EC 6.2.1.1). Catalysed by acetyl-CoA synthetase: acsA (QNI29_00130), QNI29_02755.
* Acetyl adenylate <=> Acetyl-CoA. Acetyl adenylate + CoA <=> AMP + Acetyl-CoA (R00236, EC 6.2.1.1). Catalysed by acetyl-CoA synthetase: acsA, QNI29_02755.
* Acetyl-CoA => Acetoacetyl-CoA. 2 Acetyl-CoA <=> CoA + Acetoacetyl-CoA (R00238, EC 2.3.1.9). Catalysed by acetyl-CoA C-acetyltransferase: QNI29_04240, QNI29_19640.
* Acetyl-CoA => (S)-Malate. (S)-Malate + CoA <=> Acetyl-CoA + H2O + Glyoxylate (R00472, EC 2.3.3.9). Catalysed by malate synthase: aceB (QNI29_01745).
* (S)-Malate <=> Pyruvate. (S)-Malate + NAD+ <=> Pyruvate + CO2 + NADH + H+ (R00214, EC 1.1.1.38). Catalysed by malate dehydrogenase (oxaloacetate-decarboxylating): QNI29_15855, QNI29_20700.
* Pyruvate => Oxaloacetate. ATP + Pyruvate + HCO3- <=> ADP + Orthophosphate + Oxaloacetate (R00344, EC 6.4.1.1). Catalysed by pyruvate carboxylase: pyc (QNI29_09280).
* Acetyl-CoA => Malonyl-CoA. ATP + Acetyl-CoA + HCO3- <=> ADP + Orthophosphate + Malonyl-CoA (R00742, EC 6.4.1.2). Catalysed by acetyl-CoA carboxylase, biotin carboxylase subunit: QNI29_10665, accC (QNI29_14180); acetyl-CoA carboxylase carboxyl transferase subunit alpha: accA (QNI29_15840); acetyl-CoA carboxylase carboxyl transferase subunit beta: accD (QNI29_15845); acetyl-CoA carboxylase biotin carboxyl carrier protein: QNI29_10670, accB (QNI29_14185).
* Acetyl-CoA => alpha-Isopropylmalate. alpha-Isopropylmalate + CoA <=> Acetyl-CoA + 3-Methyl-2-oxobutanoic acid + H2O (R01213, EC 2.3.3.13). Catalysed by 2-isopropylmalate synthase: QNI29_07935.
* Oxaloacetate <=> Phosphoenolpyruvate. ATP + Oxaloacetate <=> ADP + Phosphoenolpyruvate + CO2 (R00341, EC 4.1.1.49). Catalysed by phosphoenolpyruvate carboxykinase (ATP): pckA (QNI29_16430).
* Phosphoenolpyruvate => Pyruvate. Nucleoside triphosphate + Pyruvate <=> NDP + Phosphoenolpyruvate (R02320, EC 2.7.1.40). Catalysed by pyruvate kinase: pyk.
* (S)-Malate <=> Fumarate. (S)-Malate <=> Fumarate + H2O (R01082, EC 4.2.1.2). Catalysed by fumarate hydratase, class II: fumC (QNI29_04345).
* (S)-Malate <=> Oxaloacetate. (S)-Malate + FAD <=> Oxaloacetate + FADH2 (R01257, EC 1.1.5.4). Catalysed by malate dehydrogenase (quinone): mqo (QNI29_20660).
* (S)-Lactate <=> Pyruvate. (S)-Lactate + NAD+ <=> Pyruvate + NADH + H+ (R00703, EC 1.1.1.27). Catalysed by L-lactate dehydrogenase: QNI29_14460.
* Acetaldehyde <=> Acetyl-CoA. Acetaldehyde + CoA + NAD+ <=> Acetyl-CoA + NADH + H+ (R00228, EC 1.2.1.10). Catalysed by acetaldehyde dehydrogenase / alcohol dehydrogenase: adhE (QNI29_01755).
* Acetaldehyde <=> Acetate. Acetaldehyde + NAD+ + H2O <=> Acetate + NADH + H+ (R00710, EC 1.2.1.3). Catalysed by aldehyde dehydrogenase (NAD+): QNI29_02240, QNI29_12095, QNI29_13630, QNI29_13960.
* Acetaldehyde <=> Acetate. Acetaldehyde + NADP+ + H2O <=> Acetate + NADPH + H+ (R00711, EC 1.2.1.-). Catalysed by aldehyde dehydrogenase: QNI29_10940.
* Ethanol <=> Acetaldehyde. Ethanol + NAD+ <=> Acetaldehyde + NADH + H+ (R00754, EC 1.1.1.1). Catalysed by acetaldehyde dehydrogenase / alcohol dehydrogenase: adhE.
* (R)-S-Lactoylglutathione => (R)-Lactate. (R)-S-Lactoylglutathione + H2O <=> Glutathione + (R)-Lactate (R01736, EC 3.1.2.6). Catalysed by hydroxyacylglutathione hydrolase: QNI29_03010, QNI29_14395.
* Methylglyoxal => Pyruvate. Methylglyoxal + NAD+ + H2O <=> Pyruvate + NADH + H+ (R00203, EC 1.2.1.22). Catalysed by lactaldehyde dehydrogenase / glycolaldehyde dehydrogenase: aldA (QNI29_00125).
* Methylglyoxal <=> (S)-Lactaldehyde. (S)-Lactaldehyde + NADP+ <=> Methylglyoxal + NADPH + H+ (R02260, EC 1.1.1.283). Catalysed by methylglyoxal/glyoxal reductase: QNI29_03840, QNI29_17960.
* (S)-Lactaldehyde => (S)-Lactate. (S)-Lactaldehyde + NAD+ + H2O <=> (S)-Lactate + NADH + H+ (R01446, EC 1.2.1.22). Catalysed by lactaldehyde dehydrogenase / glycolaldehyde dehydrogenase: aldA.
* (R)-S-Lactoylglutathione <=> Methylglyoxal. (R)-S-Lactoylglutathione <=> Glutathione + Methylglyoxal (R02530, EC 4.4.1.5). Catalysed by lactoylglutathione lyase: QNI29_07305.

Modules complete in this genome
* Phosphate acetyltransferase-acetate kinase pathway, acetyl-CoA => acetate (M00579)
* Pyruvate oxidation, pyruvate => acetyl-CoA (M00307)
